Malonyl-CoA biosynthesis in Peteryoungia glycinendophytica

Class: Lipid metabolism. Proteins placed by automatic annotation (unreviewed entries).

Sub-pathway: malonyl-CoA from acetyl-CoA
Step 1 of 1: biotin carboxylase (EC 6.3.4.14). Genes: accC (FJQ55_08000, A0A504V045)
  N(6)-biotinyl-L-lysyl-[protein] + hydrogencarbonate + ATP = N(6)-carboxybiotinyl-L-lysyl-[protein] + ADP + phosphate + H(+) [RHEA:13501]
Step 1 of 1: acetyl-CoA carboxytransferase (EC 2.1.3.15). Genes: accD (FJQ55_16930, A0A504TX99), accA (FJQ55_15240, A0A504U8S8)
  N(6)-carboxybiotinyl-L-lysyl-[protein] + acetyl-CoA = N(6)-biotinyl-L-lysyl-[protein] + malonyl-CoA [RHEA:54728]
